UMP biosynthesis via salvage pathway in Cylindrospermopsis curvispora GIHE-G1

Class: Pyrimidine metabolism. Proteins placed by automatic annotation (unreviewed entries).

Sub-pathway: UMP from uracil
Step 1 of 1: uracil phosphoribosyltransferase (EC 2.4.2.9). Genes: upp (IAR63_15005, A0A7H0EZB7)
  UMP + diphosphate = 5-phospho-alpha-D-ribose 1-diphosphate + uracil [RHEA:13017]
